One subsystem of EMBL GEMs Candidimonas bauzanensis CGMCC 1 10190, a genome-scale metabolic model of Candidimonas bauzanensis CGMCC 1 10190: 38 reactions and 34 genes.
The model file names no subsystems; reactions are grouped by the subsystem or pathway that their identifiers have in BiGG, VMH, KEGG or MetaCyc, so a group may be only a fragment of its pathway.

reaction | equation | compartment | EC | gene rule | PMID
Chloride transport out via proton antiport (2:1) (periplasm) | H+ [cytosol] + 2 Chloride [periplasm] => 2 Chloride [cytosol] + H+ [periplasm] | several | - | WP_073103530.1 or WP_073104525.1 or WP_073105036.1 | -
Cuprous Oxidase (Cu+1) | 4 Cu+ + 4 H+ + O2 => 4 Cu2+ + 2 H2O | periplasm | 1.16.3 | WP_073103766.1 or WP_073110287.1 | -
Copper transport in via permease (no H+) | Cu2+ [periplasm] => Cu2+ [cytosol] | several | - | WP_073103303.1 | -
Copper (Cu+2) ABC transporter (periplasm) | ATP [cytosol] + Cu2+ [cytosol] + H2O [cytosol] => ADP [cytosol] + H+ [cytosol] + Phosphate [cytosol] + Cu2+ [periplasm] | several | 3.6.3.4 | WP_084135982.1 | -
FMNH2-dependent monooxygenase (butanesulfonate) | Butanesulfonate + Reduced FMN + O2 => Butanal + FMN + H+ + H2O + Sulfite | cytosol | 1.14.14.5 | - | -
Iron (II) transport via ABC system (periplasm) | ATP [cytosol] + H2O [cytosol] + Fe2+ [periplasm] => ADP [cytosol] + Fe2+ [cytosol] + H+ [cytosol] + Phosphate [cytosol] | several | - | WP_084135965.1 | -
Iron (+2) transport in via permease (no H+) | Fe2+ [periplasm] => Fe2+ [cytosol] | several | - | WP_073103303.1 | -
Fe-enterobactin transport via ABC system (periplasm) | ATP [cytosol] + H2O [cytosol] + Fe-enterobactin [periplasm] => ADP [cytosol] + Fe-enterobactin [cytosol] + H+ [cytosol] + Phosphate [cytosol] | several | 3.6.3.34 | - | -
Enterochelin Esterase (Fe containing) | Fe-enterobactin + 3 H2O => 3 2,3-dihydroxybenzoylserine + Fe3+ + 3 H+ | cytosol | - | - | -
Fe-enterobactin reduction (Fe(III)-unloading) | FADH2 + 2 Fe-enterobactin => 2 Enterochelin + FAD + 2 Fe2+ + 2 H+ | cytosol | - | - | -
Enterochelin transport (secretion periplasm) | Enterochelin [periplasm] + H+ [periplasm] => H+ [cytosol] + Enterochelin [extracellular space] | several | - | WP_073102101.1 or WP_073105331.1 | -
Ferroxidase | 4 Fe2+ + 4 H+ + O2 => 4 Fe3+ + 2 H2O | periplasm | 1.16.3.1 | WP_073103766.1 or WP_073110287.1 | -
Iron (III) transport via ABC system (periplasm to cytoplasm) | ATP [cytosol] + H2O [cytosol] + Fe3+ [periplasm] => ADP [cytosol] + Fe3+ [cytosol] + H+ [cytosol] + Phosphate [cytosol] | several | 3.6.3.30 | WP_073103203.1 and WP_073109663.1 and WP_084135992.1 | -
Magnesium (Mg+2) ABC transporter (ubtake, periplasm) | ATP [cytosol] + H2O [cytosol] + Magnesium [periplasm] => ADP [cytosol] + H+ [cytosol] + Magnesium [cytosol] + Phosphate [cytosol] | several | 3.6.3.2 | WP_073103432.1 or WP_073107948.1 | -
Molybdate transport via ABC system (periplasm) | ATP [cytosol] + H2O [cytosol] + Molybdate [periplasm] => ADP [cytosol] + H+ [cytosol] + Molybdate [cytosol] + Phosphate [cytosol] | several | 3.6.3.29 | WP_073103331.1 and WP_073103332.1 and WP_073103333.1 and WP_073103334.1 | -
Sodium transport out via proton antiport (cytoplasm to periplasm) | Sodium [cytosol] + H+ [periplasm] => H+ [cytosol] + Sodium [periplasm] | several | - | WP_073104261.1 or WP_073108866.1 | -
Ammonia reversible transport (periplasm) | Ammonium [periplasm] <=> Ammonium [cytosol] | several | - | WP_073100835.1 (can also be spontaneous) | -
Nickle (Ni+2) transport out via proton antiport (periplasm) | Nickel [cytosol] + H+ [periplasm] => H+ [cytosol] + Nickel [periplasm] | several | - | WP_073101733.1 | -
Nitrate transport in via nitrite antiport (periplasm) | Nitrite [cytosol] + Nitrate [periplasm] => Nitrate [cytosol] + Nitrite [periplasm] | several | - | WP_073103250.1 | -
NO transport (diffusion) | Nitric oxide [periplasm] <=> Nitric oxide [cytosol] | several | - | none (spontaneous) | -
O2 transport via diffusion (periplasm) | O2 [periplasm] <=> O2 [cytosol] | several | - | none (spontaneous) | -
Phosphate transport via ABC system (uptake, periplasm) | ATP [cytosol] + H2O [cytosol] + Phosphate [periplasm] => ADP [cytosol] + H+ [cytosol] + 2 Phosphate [cytosol] | several | 3.6.3.27 | WP_073105323.1 and WP_073105325.1 and WP_073105328.1 and WP_073105331.1 | -
Salmochelin S4 Fe III transport via ABC system periplasm | ATP [cytosol] + H2O [cytosol] + Salmochelin-S4-Fe-III [periplasm] => ADP [cytosol] + H+ [cytosol] + Phosphate [cytosol] + Salmochelin-S4-Fe-III [cytosol] | several | - | - | -
Salmochelin S4 Fe III reduction Fe III unloading | FADH2 + 2 Salmochelin-S4-Fe-III => FAD + 2 Fe2+ + 2 H+ + 2 Salmochelin-S4 | cytosol | - | - | -
Salmochelin S4 transport secretion periplasm | H+ [periplasm] + Salmochelin-S4 [periplasm] => H+ [cytosol] + Salmochelin-S4 [extracellular space] | several | - | - | -
Sulfate transport via ABC system (periplasm) | ATP [cytosol] + H2O [cytosol] + Sulfate [periplasm] => ADP [cytosol] + H+ [cytosol] + Phosphate [cytosol] + Sulfate [cytosol] | several | 3.6.3.25 | WP_073103331.1 and WP_073103332.1 and WP_073103333.1 and WP_073103334.1 | -
Thiosulfate transport via ABC system (periplasm) | ATP [cytosol] + H2O [cytosol] + Thiosulfate [periplasm] => ADP [cytosol] + H+ [cytosol] + Phosphate [cytosol] + Thiosulfate [cytosol] | several | 3.6.3.25 | WP_073103331.1 and WP_073103332.1 and WP_073103333.1 and WP_073103334.1 | -
Cadmium (Cd+2) transport out via proton antiport (periplasm) | Cadmium [cytosol] + H+ [periplasm] => H+ [cytosol] + Cadmium [periplasm] | several | - | WP_073101733.1 | -
Cadmium (+2) transport in via permease (no H+) | Cadmium [periplasm] => Cadmium [cytosol] | several | - | WP_073103303.1 | -
Cobalt (Co+2) transport out via proton antiport (periplasm) | Co2+ [cytosol] + H+ [periplasm] => H+ [cytosol] + Co2+ [periplasm] | several | - | WP_073101733.1 | -
Cobalt transport in via permease (no H+) | Co2+ [periplasm] => Co2+ [cytosol] | several | - | WP_073103303.1 | -
Potassium transport in via proton symport (periplasm) | H+ [periplasm] + Potassium [periplasm] => H+ [cytosol] + Potassium [cytosol] | several | - | WP_073103921.1 or WP_073105031.1 | -
Potassium transport out via proton antiport (periplasm) | Potassium [cytosol] + H+ [periplasm] => H+ [cytosol] + Potassium [periplasm] | several | - | WP_073103244.1 or WP_073108866.1 | -
Manganese (Mn+2) transport out via proton antiport (periplasm) | Mn2+ [cytosol] + H+ [periplasm] => H+ [cytosol] + Mn2+ [periplasm] | several | - | WP_073101733.1 | -
Manganese transport in via permease (no H+) | Mn2+ [periplasm] => Mn2+ [cytosol] | several | - | WP_073103303.1 | -
Manganese Mn2 transport via ABC system periplasm | ATP [cytosol] + H2O [cytosol] + Mn2+ [periplasm] => ADP [cytosol] + H+ [cytosol] + Mn2+ [cytosol] + Phosphate [cytosol] | several | 3.6.3.35 | WP_073100905.1 and WP_073100907.1 and WP_073100909.1 and WP_073100911.1 | -
Zinc (Zn+2) transport out via proton antiport (periplasm) | Zinc [cytosol] + H+ [periplasm] => H+ [cytosol] + Zinc [periplasm] | several | - | WP_073101733.1 | -
Zinc transport in via permease (no H+) | Zinc [periplasm] => Zinc [cytosol] | several | - | WP_073103303.1 | -

Genes: WP_073101733.1, WP_073103303.1, WP_073103530.1, WP_073104525.1, WP_073105036.1, WP_073103766.1, WP_073110287.1, WP_084135982.1, WP_084135965.1, WP_073103203.1, WP_073109663.1, WP_084135992.1, WP_073102101.1, WP_073105331.1, WP_073103921.1, WP_073105031.1, WP_073103244.1, WP_073108866.1, WP_073103432.1, WP_073107948.1, WP_073100905.1, WP_073100907.1, WP_073100909.1, WP_073100911.1, WP_073103331.1, WP_073103332.1, WP_073103333.1, WP_073103334.1, WP_073104261.1, WP_073100835.1, WP_073103250.1, WP_073105323.1, WP_073105325.1, WP_073105328.1

Subsystem: Inorganic Ion Transport and Metabolism